Tyrosine metabolism in Calditerricola satsumensis JCM 14719
Subsystem of EMBL GEMs Calditerricola satsumensis JCM 14719, a genome-scale metabolic model of Calditerricola satsumensis JCM 14719. It holds 5 reactions and 1 gene.
The model file names no subsystems; reactions are grouped by the subsystem or pathway that their identifiers have in BiGG, VMH, KEGG or MetaCyc, so a group may be only a fragment of its pathway.

- 3-(4-Hydroxyphenyl)pyruvate + O2 → CO2 + Homogentisate in the cytosol. 4 Hydroxyphenylpyruvateoxygen oxidoreductase (EC 1.13.11.27), no gene assigned.
- O2 + Homogentisate → H+ + 4 Maleylacetoacetate in the cytosol. Homogentisateoxygen 1 2 oxidoreductase  decyclizing (EC 1.13.11.5), no gene assigned.
- 4 Maleylacetoacetate → 4 Fumarylacetoacetate in the cytosol. Maleylacetoacetate isomerase (EC 5.2.1.2), no gene assigned.
- H2O + 4 Fumarylacetoacetate → Acetoacetate + Fumarate + H+ in the cytosol. Fumarylacetoacetase (EC 3.7.1.2), no gene assigned.
- 2-Hydroxyhepta-2-4-dienedioate ⇌ 2-Oxohept-3-ene-1,7-dioate in the cytosol. 2-hydroxyhepta-2,4-diene-1,7-dioate isomerase, encoded by WP_054670296.1.